L-arginine degradation via AST pathway in Yersinia ruckeri

Class: Amino-acid degradation. Proteins placed by automatic annotation (unreviewed entries).

Sub-pathway: L-glutamate and succinate from L-arginine
Step 1 of 5: arginine N-succinyltransferase (EC 2.3.1.109). Genes: astA (NCTC10476_00595, A0A085U889)
  succinyl-CoA + L-arginine = N(2)-succinyl-L-arginine + CoA + H(+) [RHEA:15185]
Step 2 of 5: N-succinylarginine dihydrolase (EC 3.5.3.23). Genes: astB (NCTC10476_00593, A0A0A5FP30)
  N(2)-succinyl-L-arginine + 2 H2O + 2 H(+) = N(2)-succinyl-L-ornithine + 2 NH4(+) + CO2 [RHEA:19533]
Step 4 of 5: succinylglutamate-semialdehyde dehydrogenase (EC 1.2.1.71). Genes: astD (NCTC10476_00594, A0A0A8VH68)
  N-succinyl-L-glutamate 5-semialdehyde + NAD(+) + H2O = N-succinyl-L-glutamate + NADH + 2 H(+) [RHEA:10812]
Step 5 of 5: succinylglutamate desuccinylase (EC 3.5.1.96). Genes: astE (NCTC10476_00592, A0A085U892)
  N-succinyl-L-glutamate + H2O = L-glutamate + succinate [RHEA:15169]
